Organism: Gossypium schwendimanii. Proteins placed by automatic annotation (unreviewed entries).

Sub-pathway: N(2)-acetyl-L-ornithine from L-glutamate
Step 1 of 4: amino-acid N-acetyltransferase (EC 2.3.1.1). Genes: Goshw_013606 (A0A7J9KXD5)
  L-glutamate + acetyl-CoA = N-acetyl-L-glutamate + CoA + H(+) [RHEA:24292]
Step 3 of 4: N-acetyl-gamma-glutamyl-phosphate reductase (EC 1.2.1.38). Genes: Goshw_011204 (A0A7J9MUN3)
  N-acetyl-L-glutamate 5-semialdehyde + phosphate + NADP(+) = N-acetyl-L-glutamyl 5-phosphate + NADPH + H(+) [RHEA:21588]

Not placed at a step:
Member: alanine--glyoxylate transaminase (EC 2.6.1.44). Genes: Goshw_018789 (A0A7J9LGT2)
  glyoxylate + L-alanine = glycine + pyruvate [RHEA:24248]
Other members. Genes: Goshw_013606 (A0A7J9KXG1), Goshw_028756 (A0A7J9LTC1), Goshw_029915 (A0A7J9MLD0)

Pathway: L-arginine biosynthesis (amino-acid biosynthesis) in Gossypium schwendimanii.
